A KEGG organism pathway
Organism: Corticium candelabrum (Eukaryotes > Animals > other Metazoa > Poriferans)
The steps and any description are KEGG's general ones. This genome's genes are matched to them by orthology.
Only part of this genome's gene assignments is listed here.

Reactions
* 5'-Deoxy-5-fluorocytidine => Doxifluridine (JP19/INN). 5'-Deoxy-5-fluorocytidine + H2O <=> 5'-Deoxy-5-fluorouridine + Ammonia (R08221, EC 3.5.4.5). Catalysed by cytidine deaminase: 134187395.
* Fluorouracil (JP19/USP/INN) => 5,6-Dihydro-5-fluorouracil. 5-FU + NADPH + H+ <=> 5,6-Dihydro-5-fluorouracil + NADP+ (R08226, EC 1.3.1.2). Catalysed by dihydropyrimidine dehydrogenase (NADP+): 134185463.
* alpha-Fluoro-beta-ureidopropionic acid => alpha-Fluoro-beta-alanine. alpha-Fluoro-beta-ureidopropionic acid + H2O <=> alpha-Fluoro-beta-alanine + CO2 + Ammonia (R08228, EC 3.5.1.6). Catalysed by beta-ureidopropionase: 134183331.
* 5-Fluorouridine monophosphate => 5-Fluorouridine diphosphate. ATP + 5-Fluorouridine monophosphate <=> ADP + 5-Fluorouridine diphosphate (R11891, EC 2.7.4.14). Catalysed by UMP-CMP kinase: 134183783.
* 5-Fluorouridine diphosphate => 5-Fluorodeoxyuridine diphosphate. 5-Fluorodeoxyuridine diphosphate + Thioredoxin disulfide + H2O <=> 5-Fluorouridine diphosphate + Thioredoxin (R11893, EC 1.17.4.1). Catalysed by ribonucleoside-diphosphate reductase subunit M1: 134189608; ribonucleoside-diphosphate reductase subunit M2: 134186130.
* 5-Fluorodeoxyuridine monophosphate => 5-Fluorodeoxyuridine diphosphate. ATP + 5-Fluorodeoxyuridine monophosphate <=> ADP + 5-Fluorodeoxyuridine diphosphate (R11892, EC 2.7.4.14). Catalysed by UMP-CMP kinase: 134183783.
* Fluorouracil (JP19/USP/INN) => 5-Fluorouridine monophosphate. 5-FU + 5-Phospho-alpha-D-ribose 1-diphosphate <=> 5-Fluorouridine monophosphate + Diphosphate (R08231, EC 2.4.2.10). Catalysed by uridine monophosphate synthetase: 134188751.
* 6-Methylmercaptopurine => 6-Methylthiopurine 5'-monophosphate ribonucleotide. 6-Methylmercaptopurine + 5-Phospho-alpha-D-ribose 1-diphosphate <=> 6-Methylthiopurine 5'-monophosphate ribonucleotide + Diphosphate (R08238, EC 2.4.2.8). Catalysed by hypoxanthine phosphoribosyltransferase: 134192774.
* Mercaptopurine (INN) => 6-Thioinosine-5'-monophosphate. 6-Mercaptopurine + 5-Phospho-alpha-D-ribose 1-diphosphate <=> 6-Thioinosine-5'-monophosphate + Diphosphate (R08237, EC 2.4.2.8). Catalysed by hypoxanthine phosphoribosyltransferase: 134192774.
* 6-Thioxanthine 5'-monophosphate => 6-Thioguanosine monophosphate. 6-Thioxanthine 5'-monophosphate + ATP + L-Glutamine + H2O <=> 6-Thioguanosine monophosphate + AMP + Diphosphate + L-Glutamate (R08244, EC 6.3.5.2). Catalysed by GMP synthase (glutamine-hydrolysing): 134188968.
* 6-Mercaptopurine ribonucleoside triphosphate => 6-Thioinosine-5'-monophosphate. 6-Mercaptopurine ribonucleoside triphosphate + H2O <=> 6-Thioinosine-5'-monophosphate + Diphosphate (R08243, EC 3.6.1.66). Catalysed by XTP/dITP diphosphohydrolase: 134186600.
* Tioguanine (INN) => 6-Thioguanosine monophosphate. Thioguanine + 5-Phospho-alpha-D-ribose 1-diphosphate <=> 6-Thioguanosine monophosphate + Diphosphate (R08245, EC 2.4.2.8). Catalysed by hypoxanthine phosphoribosyltransferase: 134192774.
* SN38 glucuronide => SN-38. SN38 glucuronide + H2O <=> SN-38 + D-Glucuronate (R08260, EC 3.2.1.31). Catalysed by beta-glucuronidase: 134193371.

This pathway is Drug metabolism - other enzymes - Corticium candelabrum.
KEGG pathway cclm00983
Class: Metabolism > Xenobiotics biodegradation and metabolism
